Glutathione biosynthesis in Vagococcus fessus

Class: Sulfur metabolism. Proteins placed by automatic annotation (unreviewed entries).

Sub-pathway: glutathione from L-cysteine and L-glutamate
Step 1 of 2: glutamate--cysteine ligase (EC 6.3.2.2); glutathione synthase (EC 6.3.2.3). Genes: gshAB (CBF31_08295, A0A430A638)
  L-cysteine + L-glutamate + ATP = gamma-L-glutamyl-L-cysteine + ADP + phosphate + H(+) [RHEA:13285]
  gamma-L-glutamyl-L-cysteine + glycine + ATP = glutathione + ADP + phosphate + H(+) [RHEA:13557]
